L-proline biosynthesis in Cohnella zeiphila

Class: Amino-acid biosynthesis. Proteins placed by automatic annotation (unreviewed entries).

Sub-pathway: L-glutamate 5-semialdehyde from L-glutamate
Step 1 of 2: glutamate 5-kinase (EC 2.7.2.11). Genes: proB (H7C18_18540, A0A7X0SS77)
  L-glutamate + ATP = L-glutamyl 5-phosphate + ADP [RHEA:14877]
Step 2 of 2: glutamate-5-semialdehyde dehydrogenase (EC 1.2.1.41). Genes: proA (H7C18_18535, A0A7X0SMV4)
  L-glutamate 5-semialdehyde + phosphate + NADP(+) = L-glutamyl 5-phosphate + NADPH + H(+) [RHEA:19541]

Sub-pathway: L-glutamate 5-semialdehyde from L-ornithine
Step 1 of 1: ornithine aminotransferase (EC 2.6.1.13). Genes: rocD (H7C18_12835, A0A7X0VV63)
  a 2-oxocarboxylate + L-ornithine = L-glutamate 5-semialdehyde + an L-alpha-amino acid [RHEA:13877]

Sub-pathway: L-proline from L-glutamate 5-semialdehyde
Step 1 of 1: pyrroline-5-carboxylate reductase (EC 1.5.1.2). Genes: proC (H7C18_02505, A0A7X0SJE9)
  L-proline + NAD(+) = (S)-1-pyrroline-5-carboxylate + NADH + 2 H(+) [RHEA:14105]
  L-proline + NADP(+) = (S)-1-pyrroline-5-carboxylate + NADPH + 2 H(+) [RHEA:14109]
Step 1 of 1: pyrroline-5-carboxylate reductase (EC 1.5.1.2). Genes: proC (H7C18_18530, A0A7X0SN06)
  L-proline + NADP(+) = (S)-1-pyrroline-5-carboxylate + NADPH + 2 H(+) [RHEA:14109]
  L-proline + NAD(+) = (S)-1-pyrroline-5-carboxylate + NADH + 2 H(+) [RHEA:14105]
